Pathway: Non-homologous end-joining - Streptomyces armeniacus
KEGG pathway sarm03450
Organism: Streptomyces armeniacus (Prokaryotes > Bacteria > Actinomycetota > Streptomyces)
Derived from the reference map by orthology, which does not show that the pathway is active here.
Class: Genetic Information Processing > Replication and repair

[Genes]
DVA86_22590: Ku protein [K10979]
DVA86_31485: Ku protein [K10979]
DVA86_16435: ATP-dependent DNA ligase [K01971; EC 6.5.1.1]
DVA86_31480: ATP-dependent DNA ligase [K01971; EC 6.5.1.1]
